Entner-Doudoroff pathway in Pseudomonas simiae

Class: Carbohydrate metabolism. Proteins placed by automatic annotation (unreviewed entries).

Member: phosphogluconate dehydratase (EC 4.2.1.12). Genes: edd (PS417_22690, A0A1N7U104)
  6-phospho-D-gluconate = 2-dehydro-3-deoxy-6-phospho-D-gluconate + H2O [RHEA:17277]
